Organism: Herpetotheres cachinnans. Proteins placed by automatic annotation (unreviewed entries).

Sub-pathway: L-cysteine from L-homocysteine and L-serine
Step 2 of 2: cystathionine gamma-lyase (EC 4.4.1.1); homocysteine desulfhydrase (EC 4.4.1.2). Genes: Cth (HERCAC_R00944, A0A7L0GKK7)
  L,L-cystathionine + H2O = 2-oxobutanoate + L-cysteine + NH4(+) [RHEA:14005]
  L-cysteine + H2O = hydrogen sulfide + pyruvate + NH4(+) + H(+) [RHEA:24931]
  L-homocysteine + H2O = 2-oxobutanoate + hydrogen sulfide + NH4(+) + H(+) [RHEA:14501]
  L-homoserine = 2-oxobutanoate + NH4(+) [RHEA:24923]
  L-selenocystathionine + H2O = L-selenocysteine + 2-oxobutanoate + NH4(+) [RHEA:31151]

Pathway: L-cysteine biosynthesis (amino-acid biosynthesis) in Herpetotheres cachinnans.
